Mismatch repair - Shewanella xiamenensis
KEGG pathway sxm03430
Organism: Shewanella xiamenensis (Prokaryotes > Bacteria > other Gammaproteobacteria > Shewanella)
Projected from a reference pathway through KEGG orthologs, so not all of it need apply to this organism.
Class: Genetic Information Processing > Replication and repair

Genes:
  mutS (MKD32_05595): DNA mismatch repair protein MutS [K03555]
  mutL (MKD32_17995): DNA mismatch repair endonuclease MutL [K03572]
  mutH (MKD32_14930): DNA mismatch repair endonuclease MutH [K03573]
  uvrD (MKD32_18605): DNA helicase II [K03657; EC 5.6.2.4]
  sbcB (MKD32_08355): exodeoxyribonuclease I [K01141; EC 3.1.11.1]
  xseA (MKD32_06410): exodeoxyribonuclease VII large subunit [K03601; EC 3.1.11.6]
  xseB (MKD32_14145): exodeoxyribonuclease VII small subunit [K03602; EC 3.1.11.6]
  recJ (MKD32_16555): single-stranded-DNA-specific exonuclease RecJ [K07462; EC 3.1.-.-]
  ssb (MKD32_03250): single-stranded DNA-binding protein [K03111]
  dnaE (MKD32_13645): DNA polymerase III subunit alpha [K02337; EC 2.7.7.7]
  dnaN (MKD32_00010): DNA polymerase III subunit beta [K02338; EC 2.7.7.7]
  dnaX (MKD32_11935): DNA polymerase III subunit gamma/tau [K02343; EC 2.7.7.7]
  holA (MKD32_15630): DNA polymerase III subunit delta [K02340; EC 2.7.7.7]
  holB (MKD32_11535): DNA polymerase III subunit delta' [K02341; EC 2.7.7.7]
  MKD32_08070: 3'-5' exonuclease [K02342; EC 2.7.7.7]
  dnaQ (MKD32_10710): DNA polymerase III subunit epsilon [K02342; EC 2.7.7.7]
  MKD32_11155: 3'-5' exonuclease [K02342; EC 2.7.7.7]
  MKD32_05660: DNA polymerase III subunit chi [K02339; EC 2.7.7.7]
  ligA (MKD32_07905): NAD-dependent DNA ligase LigA [K01972; EC 6.5.1.2]
  MKD32_01365: Dam family site-specific DNA-(adenine-N6)-methyltransferase [K06223; EC 2.1.1.72]
  MKD32_06135: DNA adenine methylase [K06223; EC 2.1.1.72]
